A KEGG organism pathway
Organism: Paenilisteria weihenstephanensis (Prokaryotes > Bacteria > Bacilli > Paenilisteria)
The steps and any description are KEGG's general ones. This genome's genes are matched to them by orthology.

Reactions
* 15-cis-Phytoene => all-trans-Phytofluene. 15-cis-Phytoene + Acceptor <=> all-trans-Phytofluene + Reduced acceptor (R09692, EC 1.3.99.28, 1.3.99.29, 1.3.99.31). Catalysed by phytoene desaturase: UE46_12195.
* all-trans-Phytofluene => all-trans-zeta-Carotene. all-trans-Phytofluene + Acceptor <=> all-trans-zeta-Carotene + Reduced acceptor (R04787, EC 1.3.99.28, 1.3.99.29, 1.3.99.31). Catalysed by phytoene desaturase: UE46_12195.
* all-trans-zeta-Carotene => all-trans-Neurosporene. all-trans-zeta-Carotene + Reduced acceptor + Oxygen <=> all-trans-Neurosporene + 2 H2O + Acceptor (R04798, EC 1.3.99.26, 1.3.99.28, 1.3.99.31). Catalysed by phytoene desaturase: UE46_12195.
* all-trans-Neurosporene => Lycopene. all-trans-Neurosporene + Reduced acceptor + Oxygen <=> Lycopene + Acceptor + 2 H2O (R04800, EC 1.3.99.26, 1.3.99.31). Catalysed by phytoene desaturase: UE46_12195.

This pathway is Carotenoid biosynthesis - Paenilisteria weihenstephanensis.
KEGG pathway lwi00906
Class: Metabolism > Metabolism of terpenoids and polyketides
